D-alanine biosynthesis in Pelagibacterium halotolerans B2

Class: Amino-acid biosynthesis. Proteins placed by automatic annotation (unreviewed entries).

Sub-pathway: D-alanine from L-alanine
Step 1 of 1: alanine racemase (EC 5.1.1.1). Genes: KKY_1005 (G4RFZ7)
  L-alanine = D-alanine [RHEA:20249]
